Oxidative Phosphorylation in Deinococcus swuensis DY59
Subsystem of EMBL GEMs Deinococcus swuensis DY59, a genome-scale metabolic model of Deinococcus swuensis DY59. It holds 9 reactions and 9 genes.
The model file names no subsystems; reactions are grouped by the subsystem or pathway that their identifiers have in BiGG, VMH, KEGG or MetaCyc, so a group may be only a fragment of its pathway.

reaction | equation | compartment | EC | gene rule | PMID
GLCDpp: Glucose dehydrogenase (ubiquinone-8 as acceptor) (periplasm) | Ubiquinone-8 [cytosol] + D-Glucose [periplasm] + H2O [periplasm] → Ubiquinol-8 [cytosol] + D-Gluconate [periplasm] + H+ [periplasm] | several | - | WP_052195461.1 | -
L_LACD2: L-Lactate dehydrogenase (ubiquinone) | L-Lactate + Ubiquinone-8 → Pyruvate + Ubiquinol-8 | cytosol | 1.1.2.3 | WP_039682616.1 | -
L_LACD3: L-Lactate dehydrogenase (menaquinone) | L-Lactate + Menaquinone 8 → Menaquinol 8 + Pyruvate | cytosol | 1.1.2.3 | WP_039682616.1 | -
NADH10: NADH dehydrogenase (menaquinone-8 & 0 protons) | H+ + Menaquinone 8 + NADH → Menaquinol 8 + NAD+ | cytosol | - | WP_039683977.1 | -
NADPHQR2: NADPH Quinone Reductase (Ubiquinone-8) | H+ + NADPH + Ubiquinone-8 → NADP+ + Ubiquinol-8 | cytosol | - | WP_081995188.1 | -
NADPHQR3: NADPH Quinone Reductase (Menaquinone-8) | H+ + Menaquinone 8 + NADPH → Menaquinol 8 + NADP+ | cytosol | - | WP_039683977.1 | -
NO3R1pp: Nitrate reductase (Ubiquinol-8) (periplasm) | 2 H+ [cytosol] + Nitrate [cytosol] + Ubiquinol-8 [cytosol] → H2O [cytosol] + Nitrite [cytosol] + Ubiquinone-8 [cytosol] + 2 H+ [periplasm] | several | - | - | -
QRr | H+ + NADPH + Ubiquinone → NADP+ + Ubiquinol | cytosol | - | WP_039687071.1 | -
TRDR: Thioredoxin reductase (NADPH) | H+ + NADPH + Oxidized thioredoxin → NADP+ + Reduced thioredoxin | cytosol | 1.8.1.9 | WP_039682778.1 or WP_039684138.1 or WP_039685981.1 or WP_081995339.1 | -

Genes: WP_052195461.1, WP_039682616.1, WP_039683977.1, WP_081995188.1, WP_039687071.1, WP_039682778.1, WP_039684138.1, WP_039685981.1, WP_081995339.1